Organism: Pectobacterium atrosepticum SCRI1043. Proteins placed by automatic annotation (unreviewed entries).

Sub-pathway: ppGpp from GDP
Step 1 of 1: guanosine-3',5'-bis(diphosphate) 3'-diphosphatase (EC 3.1.7.2). Genes: spoT (ECA0038, Q6DB62)
  guanosine 3',5'-bis(diphosphate) + H2O = GDP + diphosphate + H(+) [RHEA:14253]

Pathway: ppGpp biosynthesis (purine metabolism) in Pectobacterium atrosepticum SCRI1043.
